# Cellular respiration > oxidative phosphorylation > alternative NAD(P)H dehydrogenase activities > type-II NAD(P)H dehydrogenase activities > NAD(P)H dehydrogenase (NDB)

Organism: Avicennia marina
Source: MapMan bin assignment (PLAZA 5.0)

Genes assigned to this bin (2):
- MSTRG.14677
- MSTRG.6522

Identifier: 2.4.2.1.2
Parent bin: Cellular respiration > oxidative phosphorylation > alternative NAD(P)H dehydrogenase activities > type-II NAD(P)H dehydrogenase activities
